Non-phosphorylated Entner-Doudoroff pathway in Paraurantiacibacter namhicola JCM 16345

Genome GCF_001687545.1 (Alphaproteobacteria); 3 of 11 orthologous groups present.

- CutA, Glyceraldehyde dehydrogenase large chain (COG1529; EC 1.2.99.8): A6F65_RS03985 (WP_067789961.1, 757 aa), A6F65_RS10545 (WP_067788519.1, 788 aa)
  D-glyceraldehyde + A + H2O = (R)-glycerate + AH2 + H(+)
- CutB, Glyceraldehyde dehydrogenase medium chain (COG1319; EC 1.2.99.8): A6F65_RS10540 (WP_067788517.1, 260 aa)
  D-glyceraldehyde + A + H2O = (R)-glycerate + AH2 + H(+)
- CutC, Glyceraldehyde dehydrogenase small chain (COG2080; EC 1.2.99.8): A6F65_RS10550 (WP_067788521.1, 158 aa), A6F65_RS12190 (WP_067790646.1, 188 aa)
  D-glyceraldehyde + A + H2O = (R)-glycerate + AH2 + H(+)
Not found in this genome: Gdh (COG1063), Gld (COG2303), Gnl (COG3386), GntK (COG3265), GntF (COG1070), Gad (COG4948), GckA (COG2379), GarK (COG1929)
